Organism: Paucibacter KCTC 42545, genome GCF_001477625.1 (Betaproteobacteria); 5 of 5 orthologous groups of one pathway present.

- GcvP1, Glycine cleavage system protein P (pyridoxal-binding), N-terminal domain (COG0403; EC 1.4.4.2): AT984_RS07845 (WP_058719621.1, 964 aa)
  N(6)-[(R)-lipoyl]-L-lysyl-[glycine-cleavage complex H protein] + glycine + H(+) = N(6)-[(R)-S(8)-aminomethyldihydrolipoyl]-L-lysyl-[glycine-cleavage complex H protein] + CO2
- GcvP2, Glycine cleavage system protein P (pyridoxal-binding), C-terminal domain (COG1003; EC 1.4.4.2): AT984_RS07845 (WP_058719621.1, 964 aa)
  N(6)-[(R)-lipoyl]-L-lysyl-[glycine-cleavage complex H protein] + glycine + H(+) = N(6)-[(R)-S(8)-aminomethyldihydrolipoyl]-L-lysyl-[glycine-cleavage complex H protein] + CO2
- GcvT, Glycine cleavage system protein T (aminomethyltransferase) (COG0404; EC 2.1.2.10): AT984_RS07855 (WP_058719623.1, 371 aa)
  N(6)-[(R)-S(8)-aminomethyldihydrolipoyl]-L-lysyl-[protein] + (6S)-5,6,7,8-tetrahydrofolate = N(6)-[(R)-dihydrolipoyl]-L-lysyl-[protein] + (6R)-5,10-methylene-5,6,7,8-tetrahydrofolate + NH4(+)
- GcvH, Glycine cleavage system protein H (lipoate-binding) (COG0509): AT984_RS07850 (WP_058719622.1, 125 aa), AT984_RS12045 (WP_058720302.1, 154 aa)
- Lpd, Dihydrolipoyl dehydrogenase (COG1249; EC 1.8.1.4): AT984_RS02935 (WP_058718830.1, 613 aa), AT984_RS12645 (WP_058720398.1, 473 aa)
  N(6)-[(R)-dihydrolipoyl]-L-lysyl-[protein] + NAD(+) = N(6)-[(R)-lipoyl]-L-lysyl-[protein] + NADH + H(+)

Pathway or system: Glycine cleavage.
